EMBL GEMs Sulfurospirillum multivorans DSM 12446: Reactions with no subsystem
Organism: Sulfurospirillum multivorans DSM 12446
9 reactions and 6 genes.

- Arsenate + Reduced thioredoxin -> Arsenite + H2O + Oxidized thioredoxin in the cytosol. Arsenate reductase (thioredoxin) (EC 1.20.4.4), encoded by WP_025346169.1.
- Oxidized glutathione + 2 H2O <-> 2 Reduced glutathione + Hydrogen peroxide in the extracellular space. Glutathione peroxidase, encoded by WP_025343564.1.
- H+ + Bicarbonate <-> Carbonic acid in the cytosol. Carboxylic acid dissociation, no gene assigned.
- 5-Formamido-1-(5-phospho-D-ribosyl)imidazole-4-carboxamide -> H2O + IMP in the cytosol. IMP cyclohydrolase (EC 3.5.4.10), encoded by WP_025345160.1.
- CTP + 3-Deoxy-D-manno-2-octulosonate -> CMP-3-deoxy-D-manno-octulosonate + Diphosphate in the cytosol. KDOCT (EC 2.7.7.38), encoded by WP_025345060.1.
- 2 Reduced glutathione + S-Sulfo-L-cysteine <-> L-Cysteine + Oxidized glutathione + H+ + Sulfite in the cytosol. SCYSSL, no gene assigned.
- 0.000215957 10-Formyltetrahydrofolate + 0.497466 L-Alanine + 0.000215957 S-Adenosyl-L-methionine + 0.286451 L-Arginine + 0.233442 L-Asparagine + 0.233442 L-Aspartate + 52.4155 ATP + 0.00504062 Calcium + 0.00504062 Chloride + 0.000557809 Coenzyme A + 9.68419e-05 Co2+ + 0.129292 CTP + 0.000686609 Cu2+ + 0.0886878 L-Cysteine + 0.0253397 DATP + 0.0261638 DCTP + 0.0261638 DGTP + 0.0253397 DTTP + 0.000215957 Flavin adenine dinucleotide oxidized + 0.00650293 Fe2+ + 0.00756142 Fe3+ + 0.254849 L-Glutamine + 0.254849 L-Glutamate + 0.59329 Glycine + 0.208303 GTP + 47.0666 H2O + 0.0917461 L-Histidine + 0.281354 L-Isoleucine + 0.189029 Potassium + 0.436303 L-Leucine + 0.332324 L-Lysine + 0.148832 L-Methionine + 0.00840103 Magnesium + 0.000215957 5,10-Methylenetetrahydrofolate + 0.000669178 Mn2+ + 9.68419e-05 Menaquinol 8 + 0.00177318 Nicotinamide adenine dinucleotide + 0.000432883 Nicotinamide adenine dinucleotide phosphate + 0.179414 L-Phenylalanine + 0.214074 L-Proline + 0.000215957 Pyridoxal 5'-phosphate + 0.000215957 Riboflavin + 0.208977 L-Serine + 0.004201 Sulfate + 0.000215957 5,6,7,8-Tetrahydrofolate + 0.000215957 Thiamine diphosphate + 0.245675 L-Threonine + 0.0550478 L-Tryptophan + 0.133541 L-Tyrosine + 0.0968419 Undecaprenyl-diphospho-N-acetylmuramoyl-(N-acetylglucosamine)-L-ala-D-glu-meso-2,6-diaminopimeloyl-D-ala-D-ala + 0.139553 UTP + 0.409798 L-Valine + 0.000330231 Zinc -> 52.2462 ADP + 52.2462 H+ + 52.242 Phosphate + 0.749462 Diphosphate in the cytosol. Biomass reaction, no gene assigned.
- H+ + Nicotinamide adenine dinucleotide - reduced + 2 Nicotinamide adenine dinucleotide phosphate + Ferredoxin (reduced form 4:2) -> Nicotinamide adenine dinucleotide + 2 Nicotinamide adenine dinucleotide phosphate - reduced + Ferredoxin (oxidized form 4:2) in the cytosol. Ferredoxin : nadp reductase, encoded by WP_025344776.1.
- Coenzyme A + Pyruvate + Ferredoxin (oxidized form 4:2) <-> Acetyl-CoA + CO2 + H+ + Ferredoxin (reduced form 4:2) in the cytosol. Pyruvate synthase, encoded by WP_025345713.1.